EMBL GEMs Dietzia timorensis ID05 A0528: genome-scale metabolic model of Dietzia timorensis ID05 A0528
Built automatically with CarveMe from the RefSeq genome (Machado et al. 2018, PMID 30192979).

The model has 1376 reactions, 995 metabolites and 701 genes. Metabolites by compartment: cytosol 716, periplasm 141, extracellular space 138.
The model file names no subsystems; reactions are grouped by the subsystem or pathway that their identifiers have in BiGG, VMH, KEGG or MetaCyc, so a group may be only a fragment of its pathway.

Subsystems (reactions, genes):
- Exchange and demand reactions: 138, 0
- Cofactor and Prosthetic Group Biosynthesis: 115, 97
- Transport, Inner Membrane: 107, 32
- Glycerophospholipid metabolism: 104, 18
- Transport: 85, 58
- Nucleotide Salvage Pathway: 70, 37
- Cell Envelope Biosynthesis: 66, 44
- Alternate Carbon Metabolism: 66, 46
- Membrane Lipid Metabolism: 45, 25
- Transport, Outer Membrane Porin: 39, 0
- Transport, extracellular: 32, 19
- Inorganic Ion Transport and Metabolism: 30, 16
- Arginine and proline metabolism: 23, 22
- Reactions with no subsystem: 22, 17
- Purine and Pyrimidine Biosynthesis: 19, 19
- Tyrosine, Tryptophan, and Phenylalanine Metabolism: 19, 16
- Methionine Metabolism: 18, 17
- Glycolysis / Gluconeogenesis: 17, 21
- Citric Acid Cycle: 16, 17
- Folate Metabolism: 16, 12
- Oxidative Phosphorylation: 15, 32
- Valine, leucine, and isoleucine metabolism: 14, 12
- Cysteine Metabolism: 12, 14
- Threonine and Lysine Metabolism: 12, 14
- Aromatic Compounds Degradation, B Ketoadipate pathway: 11, 15
- Histidine metabolism: 10, 12
- Glycine and Serine Metabolism: 10, 10
- Pyruvate metabolism: 9, 12
- Transport, Outer Membrane: 9, 0
- Pentose phosphate pathway: 9, 7
- Redox Metabolism: 8, 11
- Fatty Acid Metabolism: 8, 6
- Murein Biosynthesis: 8, 5
- Murein Recycling: 7, 3
- Phosphate and sulfur: 7, 1
- Alanine and Aspartate Metabolism: 6, 8
- Carbohydrates and related molecules: 6, 3
- Sulfur metabolism: 6, 4
- Lysine metabolism: 6, 5
- Sterol Biosynthesis: 6, 3
- Anaplerotic Reactions: 6, 6
- Lipids: 5, 5
- Methylglyoxal Metabolism: 5, 8
- Fatty acid activation: 5, 7
- TCA cycle: 4, 4
- 4 hydroxyphenylacetate catabolism: 4, 1
- Polyprenyl Metabolism: 4, 1
- Valine, leucine and isoleucine degradation: 4, 3
- Glutamate metabolism: 4, 6
- Fatty Acid Degradation: 3, 9
- Butanoate metabolism: 3, 2
- Nucleotide Metabolism: 3, 3
- Starch and sucrose metabolism: 3, 4
- Aromatic Compound degradation: 3, 2
- Membrane bioenergetics: 3, 1
- Nitrogen metabolism: 3, 2
- Aromatic Acid Breakdown: 2, 3
- Vitamins and Cofactor Biosynthesis: 2, 2
- Propanoate metabolism: 2, 9
- Purine synthesis: 2, 1
- Thiamine metabolism: 2, 2
- Glycine, serine and threonine metabolism: 2, 3
- Purine metabolism: 2, 1
- Glycerolipid metabolism: 2, 3
- Folate biosynthesis: 2, 1
- Riboflavin metabolism: 2, 2
- Respiratory chain: 2, 2
- Galactose metabolism: 2, 0
- Glucan Metabolism: 2, 1
- Glyoxylate and dicarboxylate metabolism: 2, 5
- Putative Transporters: 2, 1
- Tyrosine metabolism: 2, 1
- Channel-type facilitator: 2, 4
- Biomass and maintenance functions: 2, 3
- Amino Acid Metabolism: 2, 4
- Gluconeogenesis: 2, 1
- Respiration: 2, 2
- Cofactor Metabolism: 2, 2
- Glycogen and sucrose metabolism: 2, 1
- Xylan Metabolism: 2, 1
- Benzoate degradation: 1, 3
- Urea cycle and metabolism of amino groups: 1, 1
- Aminosugars metabolism: 1, 1
- Carbohydrate Metabolism: 1, 0
- IMP Biosynthesis: 1, 3
- Ubiquinone Biosynthesis: 1, 1
- beta-Alanine metabolism: 1, 0
- ATP-driven transport: 1, 3
- Alternate Carbon and Nitrogen source, Amines and Polyamines Metabolism: 1, 1
- Cellulose Metabolism: 1, 0
- Other Amino Acid Metabolism: 1, 1
- Pyrimidine metabolism: 1, 1
- UTP/CTP de novo Synthesis: 1, 1
- Methane metabolism: 1, 2
- One carbon pool by folate: 1, 1
- DGLU transport: 1, 0
- Glyoxylate Metabolism: 1, 1
- Glutathione metabolism: 1, 1
- Glycine, serine, alanine, and threonine metabolism: 1, 1
- ICIT transport: 1, 1
- Laminarine Metabolism: 1, 1
- Fructose and mannose metabolism: 1, 1
- Photosynthesis: 1, 1
- Inositol phosphate metabolism: 1, 1
- 1 2 Propanediol Catabolism: 1, 1
- Inositol Metabolism: 1, 1
- Nicotinate and nicotinamide metabolism: 1, 1
- Other: 1, 0
- NAD Metabolism: 1, 0
- Nitrite metabolism: 1, 1
- Central Metabolism: 1, 2
- ORN transport: 1, 3
- Photorespiration/Glyoxylate Degredation: 1, 0
- CoA Biosynthesis: 1, 1
- Amino acids and related molecules: 1, 0
- Nucleotides: 1, 2
- Oxidoreduction of electron transfer metabolites: 1, 1
- Energy Metabolism: 1, 1
- Cofactor and Prosthetic Group Metabolism: 1, 6
- Tryptophan metabolism: 1, 1

Biomass reaction Biomass reaction: 0.000215957 10-Formyltetrahydrofolate + 0.497466 L-Alanine + 0.000215957 S-Adenosyl-L-methionine + 0.286451 L-Arginine + 0.233442 L-Asparagine + 0.233442 L-Aspartate + 52.4155 ATP + 0.00504062 Calcium + 0.00504062 Chloride + 0.000557809 Coenzyme A + 9.68419e-05 Co2+ + 0.129292 CTP + 0.000686609 Cu2+ + 0.0886878 L-Cysteine + 0.0253397 DATP + 0.0261638 DCTP + 0.0261638 DGTP + 0.0253397 DTTP + 0.000215957 Flavin adenine dinucleotide oxidized + 0.00650293 Fe2+ + 0.00756142 Fe3+ + 0.254849 L-Glutamine + 0.254849 L-Glutamate + 0.59329 Glycine + 0.208303 GTP + 47.0666 H2O + 0.0917461 L-Histidine + 0.281354 L-Isoleucine + 0.189029 Potassium + 0.436303 L-Leucine + 0.332324 L-Lysine + 0.148832 L-Methionine + 0.00840103 Magnesium + 0.000215957 5,10-Methylenetetrahydrofolate + 0.000669178 Mn2+ + 9.68419e-05 Menaquinol 8 + 0.00177318 Nicotinamide adenine dinucleotide + 0.000432883 Nicotinamide adenine dinucleotide phosphate + 0.179414 L-Phenylalanine + 0.214074 L-Proline + 0.000215957 Pyridoxal 5'-phosphate + 0.000215957 Riboflavin + 0.208977 L-Serine + 0.004201 Sulfate + 0.000215957 5,6,7,8-Tetrahydrofolate + 0.000215957 Thiamine diphosphate + 0.245675 L-Threonine + 0.0550478 L-Tryptophan + 0.133541 L-Tyrosine + 0.0968419 Undecaprenyl-diphospho-N-acetylmuramoyl-(N-acetylglucosamine)-L-ala-D-glu-meso-2,6-diaminopimeloyl-D-ala-D-ala + 0.139553 UTP + 0.409798 L-Valine + 0.000330231 Zinc => 52.2462 ADP + 52.2462 H+ + 52.242 Phosphate + 0.749462 Diphosphate